Ubiquinone and other terpenoid-quinone biosynthesis in Aliivibrio finisterrensis
Subsystem of Aliivibrio_finisterrensis_MAG_01_testmultiplegenomes (TheMEMOLab/SalmonMicrobialGenomeAtlas_SMGA), a genome-scale metabolic model of Aliivibrio finisterrensis. It holds 16 reactions and 12 genes.
The model file names no subsystems; reactions are grouped by the subsystem or pathway that their identifiers have in BiGG, VMH, KEGG or MetaCyc, so a group may be only a fragment of its pathway.

- Chorismate => Pyruvate + 4-Hydroxybenzoate in the cytosol. chorismate pyruvate lyase 4 hydroxybenzoate forming (EC 4.1.3.40), encoded by Aliivibrio_finisterrensis_MAG_01__testmultiplegenomes.RAST.CDS.968.
- 4-Hydroxybenzoate + All-trans-Octaprenyl diphosphate => H+ + Diphosphate + 3-Octaprenyl-4-hydroxybenzoate in the cytosol. all trans octaprenyl diphosphate 4 hydroxybenzoate 3 octaprenyltransferase (EC 2.5.1.-, 2.5.1.39), encoded by Aliivibrio_finisterrensis_MAG_01__testmultiplegenomes.RAST.CDS.969.
- H+ + 3-Octaprenyl-4-hydroxybenzoate => CO2 + 2-Octaprenylphenol in the cytosol. 3 octaprenyl 4 hydroxybenzoate carboxy lyase (EC 4.1.1.-), encoded by Aliivibrio_finisterrensis_MAG_01__testmultiplegenomes.RAST.CDS.147.
- H+ + NADPH + O2 + 2-Octaprenylphenol => H2O + NADP+ + 2-Octaprenyl-6-hydroxyphenol in the cytosol. R04987 (EC 1.14.13.-), encoded by Aliivibrio_finisterrensis_MAG_01__testmultiplegenomes.RAST.CDS.211.
- S-Adenosyl-L-methionine + 2-Octaprenyl-6-hydroxyphenol => H+ + S-Adenosyl-L-homocysteine + 2-Octaprenyl-6-methoxyphenol in the cytosol. S adenosyl L methionine 3 all trans octaprenylbenzene 1 2 diol 2 O methyltransferase (EC 2.1.1.222), encoded by unknown gene.
- NADPH + O2 + 2-Octaprenyl-6-methoxyphenol => H2O + H+ + NADP+ + 2-Octaprenyl-6-methoxy-1,4-benzoquinone in the cytosol. R04989 (EC 1.14.13.-), encoded by Aliivibrio_finisterrensis_MAG_01__testmultiplegenomes.RAST.CDS.212.
- S-Adenosyl-L-methionine + 2-Octaprenyl-6-methoxy-1,4-benzoquinone => H+ + S-Adenosyl-L-homocysteine + 2-Octaprenyl-3-methyl-6-methoxy-1,4-benzoquinone in the cytosol. R_rxn03397 (EC 2.1.1.201), encoded by Aliivibrio_finisterrensis_MAG_01__testmultiplegenomes.RAST.CDS.529.
- H+ + NADPH + O2 + 2-Octaprenyl-3-methyl-6-methoxy-1,4-benzoquinone => H2O + NADP+ + ocmhmxbq in the cytosol. 2 Octaprenyl 3 methyl 6 methoxy 1 4 benzoquinone NADPH2 oxygen oxidoreductase (EC 1.14.13.-), encoded by Aliivibrio_finisterrensis_MAG_01__testmultiplegenomes.RAST.CDS.738.
- S-Adenosyl-L-methionine + ocmhmxbq => H+ + S-Adenosyl-L-homocysteine + Ubiquinone-8 in the cytosol. R05614 (EC 2.1.1.64), encoded by unknown gene.
- 4-Hydroxybenzoate + atnodp => H+ + Diphosphate + nprnlhb in the cytosol. solanesyl diphosphate 4 hydroxybenzoate nonaprenyltransferase (EC 2.5.1.39), encoded by Aliivibrio_finisterrensis_MAG_01__testmultiplegenomes.RAST.CDS.969.
- Chorismate <=> Isochorismate in the cytosol. chorismate hydroxymutase (EC 5.4.4.2, 5.4.99.6), encoded by Aliivibrio_finisterrensis_MAG_01__testmultiplegenomes.RAST.CDS.271 or Aliivibrio_finisterrensis_MAG_01__testmultiplegenomes.RAST.CDS.271.
- H+ + 2-Oxoglutarate + Isochorismate => CO2 + 2s5epchc in the cytosol. 2 succinyl 5 enolpyruvyl 6 hydroxy 3 cyclohexene 1 carboxylate synthase (EC 2.2.1.9), encoded by Aliivibrio_finisterrensis_MAG_01__testmultiplegenomes.RAST.CDS.272.
- 2s5epchc => Pyruvate + 2-Succinyl-6-hydroxy-2,4-cyclohexadiene-1-carboxylate in the cytosol. 2 succinyl 6 hydroxy 2 4 cyclohexadiene 1 carboxylate synthase (EC 4.2.99.20), encoded by Aliivibrio_finisterrensis_MAG_01__testmultiplegenomes.RAST.CDS.273.
- 2-Succinyl-6-hydroxy-2,4-cyclohexadiene-1-carboxylate => H2O + O-Succinylbenzoate in the cytosol. 1R 6R 6 hydroxy 2 succinylcyclohexa 2 4 diene 1 carboxylate hydrolyase 2 succinylbenzoate forming (EC 4.2.1.113), encoded by Aliivibrio_finisterrensis_MAG_01__testmultiplegenomes.RAST.CDS.275.
- ATP + CoA + O-Succinylbenzoate => H+ + Diphosphate + AMP + O-Succinylbenzoyl-CoA in the cytosol. O Succinylbenzoate CoA ligase AMP forming (EC 6.2.1.26), encoded by unknown gene.
- H+ + O-Succinylbenzoyl-CoA => H2O + dhnacoa in the cytosol. 4 2 carboxyphenyl 4 oxobutanoyl CoA dehydratase cyclizing (EC 4.1.3.36), encoded by Aliivibrio_finisterrensis_MAG_01__testmultiplegenomes.RAST.CDS.274.